Ribosome 30S subunit in Acidianus hospitalis W1

Genome GCF_000213215.1 (Crenarchaeota); 15 of 21 orthologous groups present.

- RpsB, Ribosomal protein S2 (COG0052): AHOS_RS03345 (WP_013775459.1, 226 aa)
- RpsC, Ribosomal protein S3 (COG0092): AHOS_RS04390 (WP_013775652.1, 227 aa)
- RpsD, Ribosomal protein S4 or related protein (COG0522): AHOS_RS03380 (WP_013775466.1, 187 aa)
- RpsE, Ribosomal protein S5 (COG0098): AHOS_RS04460 (WP_013775666.1, 214 aa)
- RpsG, Ribosomal protein S7 (COG0049): AHOS_RS03805 (WP_013775543.1, 194 aa)
- RpsH, Ribosomal protein S8 (COG0096): AHOS_RS04435 (WP_013775661.1, 133 aa)
- RpsI, Ribosomal protein S9 (COG0103): AHOS_RS03355 (WP_013775461.1, 139 aa)
- RpsJ, Ribosomal protein S10 (COG0051): AHOS_RS03795 (WP_013775541.1, 102 aa)
- RpsK, Ribosomal protein S11 (COG0100): AHOS_RS03375 (WP_013775465.1, 132 aa)
- RpsL, Ribosomal protein S12 (COG0048): AHOS_RS03815 (WP_013775545.1, 146 aa)
- RpsM, Ribosomal protein S13 (COG0099): AHOS_RS03385 (WP_013775467.1, 168 aa)
- RpsN, Ribosomal protein S14 (COG0199): AHOS_RS04430 (WP_013775660.1, 54 aa)
- RpsO, Ribosomal protein S15P/S13E (COG0184): AHOS_RS03660 (WP_013775520.1, 152 aa)
- RpsQ, Ribosomal protein S17 (COG0186): AHOS_RS04405 (WP_013775655.1, 111 aa)
- RpsS, Ribosomal protein S19 (COG0185): AHOS_RS04380 (WP_048054896.1, 139 aa)
Not found in this genome: RpsA (COG0539), RpsF (COG0360), RpsP (COG0228), RpsR (COG0238), RpsT (COG0268), RpsU (COG0828)
